A KEGG organism pathway
Organism: Rhizobium leguminosarum bv. trifolii CB782 (Prokaryotes > Bacteria > Alphaproteobacteria > Rhizobium)
Projected from a reference pathway through KEGG orthologs, so not all of it need apply to this organism.

Reaction sequence 1 (genes listed for only part of it)
(1) D-Erythrose 4-phosphate <=> 4-Phospho-D-erythronate. Reaction R01825. No gene is listed for this step.
(2) 4-Phospho-D-erythronate <=> 2-Oxo-3-hydroxy-4-phosphobutanoate. Reaction R04210. No gene is listed for this step.
(3) 2-Oxo-3-hydroxy-4-phosphobutanoate <=> O-Phospho-4-hydroxy-L-threonine. O-Phospho-4-hydroxy-L-threonine + 2-Oxoglutarate <=> 2-Oxo-3-hydroxy-4-phosphobutanoate + L-Glutamate (R05085, EC 2.6.1.52). Catalysed by phosphoserine aminotransferase: RLEG12_27450.
(4) O-Phospho-4-hydroxy-L-threonine => 2-Amino-3-oxo-4-phosphonooxybutyrate. O-Phospho-4-hydroxy-L-threonine + NAD+ <=> 2-Amino-3-oxo-4-phosphonooxybutyrate + NADH + H+ (R05681, EC 1.1.1.262). Catalysed by 4-hydroxythreonine-4-phosphate dehydrogenase: RLEG12_09845, pdxA (RLEG12_16660).
(5) 2-Amino-3-oxo-4-phosphonooxybutyrate => 3-Amino-2-oxopropyl phosphate. 2-Amino-3-oxo-4-phosphonooxybutyrate <=> 3-Amino-2-oxopropyl phosphate + CO2 (R07406, EC 1.1.1.262). Catalysed by 4-hydroxythreonine-4-phosphate dehydrogenase: RLEG12_09845, pdxA.
(6) 3-Amino-2-oxopropyl phosphate => Pyridoxine phosphate. 3-Amino-2-oxopropyl phosphate + 1-Deoxy-D-xylulose 5-phosphate <=> Pyridoxine phosphate + Orthophosphate + 2 H2O (R05838, EC 2.6.99.2). Catalysed by pyridoxine 5-phosphate synthase: RLEG12_23680.
(7) Pyridoxine phosphate => Pyridoxal phosphate. Pyridoxine phosphate + Oxygen <=> Hydrogen peroxide + Pyridoxal phosphate (R00278, EC 1.4.3.5). Catalysed by pyridoxamine 5'-phosphate oxidase: RLEG12_11770, RLEG12_14295.

Further reactions
  O-Phospho-4-hydroxy-L-threonine => 4-Hydroxy-L-threonine. O-Phospho-4-hydroxy-L-threonine + H2O <=> 4-Hydroxy-L-threonine + Orthophosphate (R05086, EC 4.2.3.1). Catalysed by threonine synthase: RLEG12_14505.
  Pyridoxine <=> Pyridoxal. Pyridoxine + NADP+ <=> Pyridoxal + NADPH + H+ (R01708, EC 1.1.1.65). Catalysed by pyridoxine 4-dehydrogenase: RLEG12_05900, RLEG12_11815.
  Pyridoxal => Pyridoxal phosphate. ATP + Pyridoxal <=> ADP + Pyridoxal phosphate (R00174, EC 2.7.1.35). Catalysed by pyridoxine kinase: RLEG12_31145.
  Pyridoxine <=> Pyridoxal. Pyridoxine + Oxygen <=> Pyridoxal + Hydrogen peroxide (R01711, EC 1.4.3.5). Catalysed by pyridoxamine 5'-phosphate oxidase: RLEG12_11770, RLEG12_14295.
  Pyridoxine => Pyridoxine phosphate. ATP + Pyridoxine <=> ADP + Pyridoxine phosphate (R01909, EC 2.7.1.35). Catalysed by pyridoxine kinase: RLEG12_31145.
  Pyridoxamine phosphate => Pyridoxal phosphate. Pyridoxamine phosphate + H2O + Oxygen <=> Pyridoxal phosphate + Ammonia + Hydrogen peroxide (R00277, EC 1.4.3.5). Catalysed by pyridoxamine 5'-phosphate oxidase: RLEG12_11770, RLEG12_14295.
  Pyridoxamine <=> Pyridoxal. Pyridoxamine + H2O + Oxygen <=> Pyridoxal + Ammonia + Hydrogen peroxide (R01710, EC 1.4.3.5). Catalysed by pyridoxamine 5'-phosphate oxidase: RLEG12_11770, RLEG12_14295.
  Pyridoxamine => Pyridoxamine phosphate. ATP + Pyridoxamine <=> ADP + Pyridoxamine phosphate (R02493, EC 2.7.1.35). Catalysed by pyridoxine kinase: RLEG12_31145.

Compounds on the reference map, across all species
Pyridoxal phosphate; L-Glutamine; D-Ribose 5-phosphate; D-Glyceraldehyde 3-phosphate; Succinate semialdehyde; Pyridoxal; Glycolaldehyde; D-Erythrose 4-phosphate; Pyridoxine; Pyridoxamine; Pyridoxine phosphate; Pyridoxamine phosphate; 4-Pyridoxate; 4-Pyridoxolactone; 2-(Acetamidomethylene)succinate; 3-Hydroxy-2-methylpyridine-5-carboxylate; 4-Phospho-D-erythronate; 2-(Hydroxymethyl)-4-oxobutanoate; 3-Hydroxy-2-methylpyridine-4,5-dicarboxylate; 2-(Hydroxymethyl)-3-(acetamidomethylene)succinate; 3-Hydroxy-4-hydroxymethyl-2-methylpyridine-5-carboxylate; 2-Methyl-3-hydroxy-5-formylpyridine-4-carboxylate; Isopyridoxal; 5-Pyridoxolactone; 2-Oxo-3-hydroxy-4-phosphobutanoate; O-Phospho-4-hydroxy-L-threonine; 4-Hydroxy-L-threonine; 2-Amino-3-oxo-4-phosphonooxybutyrate; 3-Amino-2-oxopropyl phosphate

The pathway described above: Vitamin B6 metabolism - Rhizobium leguminosarum bv. trifolii CB782
KEGG pathway rlu00750
Class: Metabolism > Metabolism of cofactors and vitamins

Related pathways
  Glycolysis / Gluconeogenesis; Pentose phosphate pathway; Glyoxylate and dicarboxylate metabolism; Butanoate metabolism; Thiamine metabolism
